DNA IR-double strand breaks and cellular response via ATM (part 1 of 3)
Gallus gallus pathway, WikiPathways WP3959
This pathway was inferred from Homo sapiens pathway WP3959.gpml (WP3959_r141129) with a 84.0% conversion rate.
Classified as: disease of cellular proliferation; altered double-strand DNA repair pathway; altered programmed cell death pathway; pathway pertinent to DNA replication and repair, cell cycle, maintenance of genomic integrity, RNA and protein biosynthesis

Wide-ranging correlations are found between the initial physical features of radiation exposure and the possibility of biological consequences. These persist even with the chain of physical, chemical and biological processes that eliminate the majority of the early damage.

Ionizing radiations (IRs) generate hundreds of different simple chemical products in DNA as well multitudes of clustered combinations. The simple products, including single-strand breaks (SSBs), tend to correlate poorly with biological effectiveness. However, when IR produce double-strand breaks (DSBs) in DNA it comes a large rise in relative biological response to cellular damage. In general terms, IRs produce a wide variety of DNA lesions and DSBs are considered to be the major actor responsible for cell death. If unrepaired or improperly repaired, DSBs contribute to chromosomal aberrations, which may lead to human disorders including cancer. The accurate preservation of chromosome continuity in human cells during either DNA replication or repair is critical for preventing the conversion of normal cells to an oncogenic status.

The production of DSBs can be quantified by biochemical techniques, e.g., pulsed field gel electrophoresis (PFGE) and cell imaging, either globally or damage specific, through immunostaining of marker proteins or recruitment of fluorescent proteins to the DNA breaks.

In vertebrate cells, the elimination of DSBs with minimal nucleotide sequence change involves the spatiotemporal orchestration of an apparently endless number of proteins ranging, according to their action, from the nucleotide level to nucleosome organization and chromosome architecture. DSBs trigger a multitude of post-translational modifications that alter both, catalytic activities and the specificity of protein interactions including: phosphorylation, methylation, ubiquitylation, acetylation, and SUMOylation, followed by the turnaround of these changes as repair has been completed.

In mammalian cells, the formation of DSBs initiates a massive global cellular response, either checkpoint signaling and repair or cell death (apoptosis). A major role is that of the MRN (MRE11/RAD50/NBS1) complex binding to DSBs and facilitating the activation of ATM (Ataxia Telangiectasia Mutated) protein, a key PI3K (Phosphatidylinositol 3-kinase) related kinase in the DNA damage response (DDR). At the break site, ATM autophosphorylates, allowing its activation and the following phosphorylation of several substrates in the surrounding chromatin.
The following pathway diagrams the early events of the cellular response after DSBs by IR through the activation of ATM in human cells.

How the pathway is wired (the order is not curated; it follows the arrows of the diagram):
1. RAD50 [nucleus] catalyses MRE11:RAD50:NBN complex
2. MRE11:RAD50:NBN complex leads to [DNA repair] (dashed line)
3. MRE11:RAD50:NBN complex stimulates ATM [nucleus] (PMID 15064416)
4. MRE11:RAD50:NBN complex leads to [Damage processing] (dashed line)
5. ATM [nucleus] stimulates DCLRE1C [nucleus] (PMID 15468306, 15456891)
6. ATM [nucleus] stimulates RAD17 [nucleus] (PMID 11418864, 11687627)
7. ATM [nucleus] stimulates RAD9A [nucleus] (PMID 11278446)
8. ATM [nucleus] stimulates TERF2 [nucleus] (PMID 16223874)
9. ATM [nucleus] stimulates NABP2 [nucleus] (PMID 18449195)
10. ATM [nucleus] stimulates FANCD2 [nucleus] (PMID 12612651)
11. ATM [nucleus] inhibits UPF1 [nucleus] (PMID 18158334)
12. ATM [nucleus] stimulates SMC3 [nucleus] (PMID 18442975)
13. ATM [nucleus] leads to ATM (dashed line; PMID 20932475)
14. ATM [nucleus] stimulates NBN [nucleus] (PMID 12861053, 12814430)
15. ATM [nucleus] stimulates SMC1A [nucleus] (PMID 11877376)
16. ATM [nucleus] stimulates RIF1 (PMID 18077418, 15342490)
17. ATM [nucleus] stimulates CHEK2 [nucleus] (PMID 10973490, 9836640, 11298456)
18. ATM [nucleus] stimulates H2AX [nucleus] (PMID 16531125, 18285803)
19. ATM [nucleus] stimulates ATF2 [nucleus] (PMID 15916964)
20. ATM [nucleus] stimulates CHK1 [nucleus] (PMID 17525332, 11252893)
21. ATM [nucleus] stimulates MDC1 [nucleus] (PMID 18006705)
22. ATM [nucleus] stimulates E2F1 [nucleus] (stimulated by MCPH1 [nucleus]; PMID 11459832, 18660752)
23. ATM [nucleus] stimulates BRCA1 [nucleus] (stimulated by MCPH1 [nucleus]; PMID 11278964, 1055055)
24. ATM [nucleus] stimulates ABL1 [nucleus] (PMID 9168116, 15686624)
25. ATM [nucleus] stimulates RASSF1 (PMID 19962312)
26. ATM [nucleus] stimulates TP53 [nucleus] (SPIKE 00006; PMID 9733514, 9733515, 9843217)
27. ATM [nucleus] inhibits MDM2 [nucleus] (PMID 11331603, 10611322)
28. ATM [nucleus] stimulates PRKDC [nucleus] (PMID 17189255)
29. ATM [nucleus] inhibits EXO1 [nucleus] (PMID 20019063)
30. ATM [nucleus] inhibits TRIM28 [nucleus] (PMID 17942393, 20424263)
31. DCLRE1C [nucleus] leads to [DNA repair] (dashed line; PMID 15811628, 15936993)
32. RAD17 [nucleus] leads to [Cell cycle checkpoint activation] (dashed line; PMID 11687627, 15538388, 15235112)
33. RAD9A [nucleus] leads to [Cell cycle checkpoint activation] (dashed line; PMID 10713044, 21659603)
34. TERF2 [nucleus] leads to [DNA repair] (dashed line; PMID 20655466)
35. NABP2 [nucleus] leads to [DNA repair] (dashed line; PMID 19605351, 19683501)
36. NABP2 [nucleus] leads to [G2/M-phase checkpoint] (dashed line)
37. FANCD2 [nucleus] leads to 2xBRCA2 complex (dashed line)
38. 2xBRCA2 complex leads to [DNA repair] (dashed line)
39. UPF1 [nucleus] leads to [mRNA nonsense-mediated decay (NMD)] (dashed line; PMID 21145460, 11163187, 10999600)
40. SMC3 [nucleus] catalyses Cohesin [nucleus] (PMID 20634189, 16810316, 21699228, 17273969)
41. Cohesin [nucleus] leads to [Intra-S-phase checkpoint mediated arrest of cell cycle progression] (dashed line; PMID 16810316)
42. ATM modifies TRAF6 (PMID 21872579, 20932475)
43. TRAF6 leads to ATM:TRAF6 complex
44. ATM:TRAF6 complex leads to [NFkB activation] (dashed line; PMID 20932475, 21245467)
45. [NFkB activation] leads to [Cell survival] (dashed line)
46. NBN [nucleus] leads to MRE11:RAD50:NBN complex (dashed line)
47. NBN [nucleus] catalyses MRE11:RAD50:NBN complex
48. SMC1A [nucleus] catalyses Cohesin [nucleus] (PMID 18832153, 11877376, 21056556)
49. RIF1 leads to [Intra-S-phase checkpoint mediated arrest of cell cycle progression] (dashed line; PMID 15342490)
50. CHEK2 [nucleus] stimulates BRCA1 [nucleus] (PMID 10724175)
51. CHEK2 [nucleus] inhibits CDC25C [nucleus] (PMID 10681541)
52. BRCA1 [nucleus] inhibits ABL1 [nucleus] (PMID 12919958)
53. BRCA1 [nucleus] leads to [G2/M-phase checkpoint] (dashed line; PMID 11836499)
54. ABL1 [nucleus] inhibits PRKDC [nucleus] (PMID 9295282, 9109492, 15686624)
55. PRKDC [nucleus] inhibits TRIM28 [nucleus] (PMID 19444312)
56. PRKDC [nucleus] leads to [Damage processing] (dashed line; PMID 14734805, 9435225, 9679063)
57. CDC25C [nucleus] leads to [M-Phase progression] (dashed line; PMID 8119945)
58. H2AX [nucleus] leads to MCPH1 [nucleus] (dashed line)
59. H2AX [nucleus] catalyses H2AX:MDC1 complex
60. H2AX [nucleus] stimulates MDC1 [nucleus] (PMID 12607005)
61. H2AX [nucleus] stimulates MCPH1 [nucleus] (PMID 17599047)
62. MCPH1 [nucleus] leads to [DNA repair] (dashed line; PMID 12046007, 15220350, 15199523)
63. H2AX:MDC1 complex leads to RNF8 [nucleus] (dashed line; PMID 18001824)
64. H2AX:MDC1 complex stimulates BLM [nucleus] + DNA DSBs [nucleus] (PMID 18644834)
65. H2AX:MDC1 complex stimulates NBN [nucleus] (PMID 17963495)
66. H2AX:MDC1 complex stimulates ACTL6A:KAT5 complex (PMID 16904321)
67. H2AX:MDC1 complex leads to ACTL6A:KAT5 complex (dashed line; PMID 16904321)
68. RNF8 [nucleus] leads to [DNA repair] (dashed line; PMID 18001824, 19203579, 18006705, 18001825, 21857671)
69. BLM [nucleus] leads to [DNA repair] (dashed line; PMID 12019152)
70. BLM [nucleus] stimulates TP53 [nucleus] (PMID 15806145)
71. TP53 [nucleus] inhibits CDC25C [nucleus] (PMID 18431400)
72. PCNA [nucleus] needs TP53 [nucleus] (PMID 7915517)
73. PCNA [nucleus] leads to DNA polymerase delta tetramer [nucleus] (dashed line; PMID 9038370)
74. DNA polymerase delta tetramer [nucleus] leads to [Damage processing] (dashed line)
75. ACTL6A:KAT5 complex leads to [DNA repair] (dashed line)
76. ACTL6A:KAT5 complex stimulates ATM [nucleus] (PMID 17923702)
77. MDC1 [nucleus] stimulates RNF8 [nucleus] (PMID 18001824)
78. MDC1 [nucleus] catalyses H2AX:MDC1 complex (PMID 15201865, 16377563)
79. MDC1 [nucleus] stimulates TP53BP1 [nucleus] (PMID 16009723)
80. TP53BP1 [nucleus] stimulates TP53 [nucleus] (PMID 17634560)
81. MCPH1 [nucleus] stimulates TP53BP1 [nucleus]
82. ATF2 [nucleus] leads to MRE11:RAD50:NBN complex (dashed line)
83. ATF2 [nucleus] leads to [Intra-S-phase checkpoint mediated arrest of cell cycle progression] (dashed line)
84. CHK1 [nucleus] stimulates RAD51 [nucleus] (PMID 18285803)
85. CHK1 [nucleus] inhibits CDC25C [nucleus] (PMID 10681541)
86. RAD51 [nucleus] stimulates RAD52 [nucleus] (PMID 10448035)
87. RAD52 [nucleus] leads to [DNA repair] (dashed line)
88. RAD52 [nucleus] stimulates RAD51 [nucleus] (PMID 10448035)
89. E2F1 [nucleus] stimulates RAD51 [nucleus] (PMID 16223874)
90. E2F1 [nucleus] stimulates BRCA1 [nucleus] (stimulated by MCPH1 [nucleus]; PMID 18660752, 18319725)
91. E2F1 [nucleus] stimulates TP73 [nucleus] (PMID 11988839, 17488475)
92. TP73 [nucleus] leads to [Apoptosis] (dashed line; PMID 18174154, 10203277)
93. RASSF1 stimulates STK3 (PMID 19962312, 17889669, 21199877)
94. STK3 stimulates LATS1 (PMID 15688006)
95. LATS1 stimulates YAP1 (PMID 18158288)
96. YAP1 stimulates TP73 [nucleus] (PMID 19788416, 17889669)
97. MDM2 [nucleus] inhibits KAT5 [nucleus] (PMID 16904321)
98. MDM2 [nucleus] inhibits TP53 [nucleus] (stimulated by TRIM28 [nucleus]; PMID 12167711, 15364927, 15838523, 20639885, 19579266)
99. MDM2 [nucleus] catalyses MDM2:CDKN2B complex (PMID 16915296)
100. KAT5 [nucleus] stimulates ATM [nucleus] (PMID 16141325)
101. KAT5 [nucleus] catalyses ACTL6A:KAT5 complex
102. MDM2:CDKN2B complex stimulates TP53 [nucleus] (PMID 16915296)
103. EXO1 [nucleus] leads to [Damage processing] (dashed line; PMID 14636568, 11809771, 14676842)
104. DNA DSBs [nucleus] stimulates PARP1 [nucleus]
105. ATM [nucleus] needs DNA DSBs [nucleus] (PMID 11454856, 10464290)
106. DNA DSBs [nucleus] stimulates H2AX [nucleus] (PMID 16288057)
107. PARP1 [nucleus] stimulates MRE11 [nucleus] (PMID 18025084)
108. PARP1 [nucleus] stimulates ATM [nucleus] (PMID 17459151, 18025084, 17428792)
109. MRE11 [nucleus] catalyses MRE11:RAD50:NBN complex
110. BRCA2 [nucleus] catalyses 2xBRCA2 complex
111. ATR [nucleus] stimulates FANCD2 [nucleus] (dashed line; PMID 16943440)
112. ATR [nucleus] stimulates CHK1 [nucleus] (dashed line; PMID 10859164, 11090622, 15279789, 16431910, 12781359, 12766152, 16360315, 11390642, 15272308)
113. ATR [nucleus] stimulates BRCA1 [nucleus] (dashed line; PMID 12773400, 17478428, 20936109)
114. P (ATM) stimulates BID (PMID 16122425, 18662573, 16122426)
115. BID leads to [Cell cycle checkpoint activation] (dashed line; PMID 14583606)
116. BID stimulates BAK1 (PMID 10950869)
117. BID leads to BAX [mitochondria] (dashed line; PMID 15574335)
118. BAK1 leads to [Apoptosis] (dashed line; PMID 17157251, 8521816)
119. BAX [mitochondria] stimulates APAF1 (PMID 11709054)
120. APAF1 modifies CASP9 (PMID 9488720, 9922454)
121. CASP9 is converted to APAF1:CASP9 complex
122. APAF1:CASP9 complex stimulates CASP3 (PMID 9390557)
123. CASP3 leads to [Apoptosis] (dashed line; PMID 10608812, 9660939, 11931755, 9351817, 10672017, 11053413, 7596430, 9751706)
124. ACTL6A [nucleus] stimulates ATM [nucleus] (PMID 16141325)
125. ACTL6A [nucleus] catalyses ACTL6A:KAT5 complex
126. CDK5 [nucleus] stimulates ATM [nucleus] (PMID 19151707)
127. HSF1 [nucleus] stimulates PRKDC [nucleus] (PMID 12919958)
128. CDKN2B [nucleus] catalyses MDM2:CDKN2B complex (PMID 16915296)
129. CDKN2B [nucleus] leads to [Cell cycle arrest at G1 & G2] (dashed line)

Members (51): ATR, MCPH1, TP73, RAD51, ATM, E2F1, EXO1, KAT5, TP53BP1, STK3, RASSF1, SMC3, PRKDC, MRE11, PCNA, HSF1, ACTL6A, APAF1, TP53, DCLRE1C, TRAF6, TERF2, UPF1, CASP9, CDK5, MDM2, BLM, RAD50, NBN, RAD52, NABP2, RAD17, BAK1, PARP1, BRCA2, CHEK2, TRIM28, SMC1A, LATS1, BRCA1, CDKN2B, BID, RAD9A, H2AX, CASP3, RNF8, RIF1, ABL1, ATF2, YAP1, FANCD2

Linked pathways: Apoptosis; mRNA nonsense-mediated decay (NMD); M-Phase progression; Intra-S-phase checkpoint mediated arrest of cell cycle progression; NFkB activation; DNA repair; Cell cycle checkpoint activation; G2/M-phase checkpoint; Damage processing; Cell survival; Cell cycle arrest at G1 & G2
Diagram labels: Legend; Translocation path; Relation to path; Relation to path (intermediate steps not shown); Path to process; Stimulation path; Inhibition path; Intermediate paths not shown; Member of the group; ATM-TRAF6-cIAP1 module; MRN complex; NuA4 complex; ARF-MD2M complex
Notes on components:
- ATR: From Pathway: SPIKE 00003
- KAT5: Q92993 is the catalytic subunit of the NuA4 histone acetyltransferase complex.
Literature for components:
- MCPH1: PMID 12046007, 15199523, 15220350
- TP73: PMID 10203277, 18174154, 9802988, 10362363
- RAD51: PMID 26253028, 20413593, 12205100, 18417535
- BAX: PMID 8358790, 10228148, 11106734, 18948948
- E2F1: PMID 8964493, 7958836, 7969176, 8170954, 7838523, 12717439
- EXO1: PMID 9685493, 10364235, 11809771, 11842105
- KAT5: PMID 16141325, 14966270, 15310756
- TP53BP1: PMID 11331310, 12364621, 17553757, 12447382, 12697768, 12824158
- STK3: PMID 21104395, 21199877, 20212043, 19525978, 16930133, 15618521, 8566796
- RASSF1: PMID 21199877, 18566590, 16510573, 15949439, 14743218, 12024041, 11333291
- SMC3: PMID 11076961, 19907496, 19629043, 23361318
- PRKDC: PMID 9435225, 14734805, 7671312, 7594449
- MRE11: PMID 15064416, 11741547, 9705271, 9651580
- PCNA: PMID 2882507, 2565339, 17115032
- HSF1: PMID 16278218, 11583998, 9121459, 8946918, 11447121
- MDC1: PMID 14695167, 12607003, 15201865, 15377652
- ACTL6A: PMID 14966270
- CHK1: PMID 18317453, 18510930, 15650047, 15659650, 14988723, 14559997, 12676925, 12676583, 11821419, 9278511
- [Apoptosis]: PMID 14634621, 14561771, 4561027, 15218528
- APAF1: PMID 9267021, 10364241, 11389439, 12149244
- TP53: PMID 4006916, 2946935, 3025664, 8632903
- DCLRE1C: PMID 15936993, 15811628, 15456891, 15574327, 15468306, 15071507, 11336668
- [mRNA nonsense-mediated decay (NMD)]: PMID 21042587, 21149266, 23083810, 23467123
- TRAF6: PMID 12140561, 11057907, 8837778
- TERF2: PMID 9476899, 16166375, 20655466
- UPF1: PMID 11163187, 10999600, 19556969
- CASP9: PMID 9812896, 12782307, 16689829, 17899380
- CDK5: PMID 24235147, 21044075, 20826806, 17611284, 17591690, 20061803
- MDM2: PMID 15315825, 9450543, 10722742
- [Intra-S-phase checkpoint mediated arrest of cell cycle progression]: PMID 23333306
- BLM: PMID 7585968, 9388480, 11916980
- Cohesin: PMID 11076961, 11877376, 16438930, 17102637, 19468298, 19629043
- RAD50: PMID 12384589, 11741547, 10888888, 9651580
- MCPH1: PMID 15220350, 16479174, 22139841, 22154951, 22908299
- RAD52: PMID 21804533, 19338310, 12883740, 12750383, 12370410, 12191481, 17525332, 12379650, 10673031, 7526206, 7774019
- NABP2: PMID 18449195, 19605351, 19683501
- RAD17: PMID 15235112, 15538388, 14500819, 11687627, 11418864, 10208430
- BAK1: PMID 7715730, 7715731, 8521816
- PARP1: PMID 27257257, 23230272, 18172500
- CHEK2: PMID 10097108, 9889122, 15279791, 17715138, 18317453
- TRIM28: PMID 8769649, 17178852, 16862143, 17704056, 20858735
- SMC1A: PMID 11877377, 12199140, 15640246, 18832153, 23638217
- LATS1: PMID 18158288, 15220930, 15122335
- BRCA1: PMID 11836499, 23680151, 20364141, 7545954, 7939630, 12215251, 23200932, 23747889, 23802008, 23519070, 23388117, 22991823, 22522501
- CDKN2B: PMID 18305112, 15989956, 15567177, 15361825, 14636574, 11314011, 11314038
- ATM: PMID 9735376, 9363685, 8589678, 8665503, 9199932, 7792600, 8521392, 8969240, 9050866
- BID: PMID 16582605, 12207176, 8918887
- RAD9A: PMID 23788429, 20305300
- H2AX: PMID 22704343, 20493860, 19707781, 18804552, 17622968, 12963833
- [DNA repair]: PMID 22743550, 21737170, 21329706, 20004154, 7488937
- CASP3: PMID 7983002, 15003516, 9045680, 11550094, 11931755, 12576443
- RNF8: PMID 18001824, 21857671, 18001825
- RIF1: PMID 15342490, 15583028, 19483192
- [Cell cycle checkpoint activation]: PMID 20515729, 20006736, 16903208, 21963855, 22083606
- [G2/M-phase checkpoint]: PMID 7606819, 9052673, 17088560
- DNA polymerase delta tetramer: PMID 9518481, 16464007
- CDC25C: PMID 2195549, 12857880, 17097061
- ABL1: PMID 9037071, 11114745, 15686624, 20841568
- ATF2: PMID 22260696, 18677098, 17935492
- YAP1: PMID 25778702, 21364637, 18280240, 17974916
- FANCD2: PMID 19465921, 15650050, 15671039, 15454491, 15377654, 15115758, 15314022, 12086603, 12239151, 11239454
References:
- Goodhead DT (1994) Initial events in the cellular effects of ionizing radiations: clustered damage in DNA. Int J Radiat Biol. PMID 7905912
- Holmberg CI et al. (2001) Phosphorylation of serine 230 promotes inducible transcriptional activity of heat shock factor 1. EMBO J. PMID 11447121
- Kline MP et al. (1997) Repression of the heat shock factor 1 transcriptional activation domain is modulated by constitutive phosphorylation. Mol Cell Biol. PMID 9121459
- Krum SA et al. (2010) BRCA1 Forms a Functional Complex with γ-H2AX as a Late Response to Genotoxic Stress. J Nucleic Acids. PMID 20936109
- Johnson DG et al. (1994) Autoregulatory control of E2F1 expression in response to positive and negative regulators of cell cycle progression. Genes Dev. PMID 7958836
- Zinkel SS et al. (2005) A role for proapoptotic BID in the DNA-damage response. Cell. PMID 16122425
- Kelman Z (1997) PCNA: structure, functions and interactions. Oncogene. PMID 9038370
- Yoshikawa H et al. (1999) Mutational analysis of p73 and p53 in human cancer cell lines. Oncogene. PMID 10362363
- Bitomsky N et al. (2009) Apoptosis and autophagy: Regulation of apoptosis by DNA damage signalling - roles of p53, p73 and HIPK2. FEBS J. PMID 19788416
- Savitsky K et al. (1995) The complete sequence of the coding region of the ATM gene reveals similarity to cell cycle regulators in different species. Hum Mol Genet. PMID 8589678
- Thompson LH (2012) Recognition, signaling, and repair of DNA double-strand breaks produced by ionizing radiation in mammalian cells: the molecular choreography. Mutat Res. PMID 22743550
- Sigurdsson S et al. (2002) Homologous DNA pairing by human recombination factors Rad51 and Rad54. J Biol Chem. PMID 12205100
- Escribano-Díaz C et al. (2013) A cell cycle-dependent regulatory circuit composed of 53BP1-RIF1 and BRCA1-CtIP controls DNA repair pathway choice. Mol Cell. PMID 23333306
- Sherr CJ (2006) Divorcing ARF and p53: an unsettled case. Nat Rev Cancer. PMID 16915296
- Vorechovský I et al. (1996) The ATM gene and susceptibility to breast cancer: analysis of 38 breast tumors reveals no evidence for mutation. Cancer Res. PMID 8665503
- Yang J et al. (2003) ATM, ATR and DNA-PK: initiators of the cellular genotoxic stress responses. Carcinogenesis. PMID 12919958
- Nicholson DW et al. (1995) Identification and inhibition of the ICE/CED-3 protease necessary for mammalian apoptosis. Nature. PMID 7596430
- Legube G et al. (2004) Role of the histone acetyl transferase Tip60 in the p53 pathway. J Biol Chem. PMID 15310756
- Bratton SB et al. (2001) Caspase-3 cleaves Apaf-1 into an approximately 30 kDa fragment that associates with an inappropriately oligomerized and biologically inactive approximately 1.4 MDa apoptosome complex. Cell Death Differ. PMID 11550094
- Hinz M et al. (2010) A cytoplasmic ATM-TRAF6-cIAP1 module links nuclear DNA damage signaling to ubiquitin-mediated NF-κB activation. Mol Cell. PMID 20932475
- Castro E et al. (2012) The role of BRCA1 and BRCA2 in prostate cancer. Asian J Androl. PMID 22522501
- Lu PY et al. (2009) NuA4 and SWR1-C: two chromatin-modifying complexes with overlapping functions and components. Biochem Cell Biol. PMID 19898529
- Haince JF et al. (2008) PARP1-dependent kinetics of recruitment of MRE11 and NBS1 proteins to multiple DNA damage sites. J Biol Chem. PMID 18025084
- Ward IM et al. (2003) Accumulation of checkpoint protein 53BP1 at DNA breaks involves its binding to phosphorylated histone H2AX. J Biol Chem. PMID 12697768
- de Jager M et al. (2001) Human Rad50/Mre11 is a flexible complex that can tether DNA ends. Mol Cell. PMID 11741547
- Porazinski S et al. (2015) YAP is essential for tissue tension to ensure vertebrate 3D body shape. Nature. PMID 25778702
- Li X et al. (2010) SUMOylation of the transcriptional co-repressor KAP1 is regulated by the serine and threonine phosphatase PP1. Sci Signal. PMID 20424263
- Cardone MH et al. (1998) Regulation of cell death protease caspase-9 by phosphorylation. Science. PMID 9812896
- Bhoumik A et al. (2005) ATM-dependent phosphorylation of ATF2 is required for the DNA damage response. Mol Cell. PMID 15916964
- Nielsen FC et al. (2004) Characterization of human exonuclease 1 in complex with mismatch repair proteins, subcellular localization and association with PCNA. Oncogene. PMID 14676842
- Knauf U et al. (1996) Repression of human heat shock factor 1 activity at control temperature by phosphorylation. Genes Dev. PMID 8946918
- Zhang X et al. (2004) Artemis is a phosphorylation target of ATM and ATR and is involved in the G2/M DNA damage checkpoint response. Mol Cell Biol. PMID 15456891
- Baynton K et al. (2003) WRN interacts physically and functionally with the recombination mediator protein RAD52. J Biol Chem. PMID 12750383
- Banin S et al. (1998) nhanced phosphorylation of p53 by ATM in response to DNA damage. Science. PMID 9733514
- Honda M et al. (2011) Tyrosine phosphorylation enhances RAD52-mediated annealing by modulating its DNA binding. EMBO J. PMID 21804533
- Cooper WN et al. (2009) RASSF2 associates with and stabilizes the proapoptotic kinase MST2. Oncogene. PMID 19525978
- Yang SZ et al. (2008) MCPH1/BRIT1 cooperates with E2F1 in the activation of checkpoint, DNA repair and apoptosis. EMBO Rep. PMID 18660752
- Ohashi A et al. (2005) Fanconi anemia complementation group D2 (FANCD2) functions independently of BRCA2- and RAD51-associated homologous recombination in response to DNA damage. J Biol Chem. PMID 15671039
- Lee JH et al. (2004) Direct activation of the ATM protein kinase by the Mre11/Rad50/Nbs1 complex. Science. PMID 15064416
- Ziółkowska-Suchanek I et al. (2013) The MRN protein complex genes: MRE11 and RAD50 and susceptibility to head and neck cancers. Mol Cancer. PMID 24079363
- Genschel J et al. (2003) Mechanism of 5'-directed excision in human mismatch repair. Mol Cell. PMID 14636568
- Cao Z et al. (1996) TRAF6 is a signal transducer for interleukin-1. Nature. PMID 8837778
- Wang H et al. (2009) Human RIF1 encodes an anti-apoptotic factor required for DNA repair. Carcinogenesis. PMID 19483192
- Yavuzer U et al. (1998) DNA end-independent activation of DNA-PK mediated via association with the DNA-binding protein C1D. Genes Dev. PMID 9679063
- Shao Z et al. (2012) Specific recognition of phosphorylated tail of H2AX by the tandem BRCT domains of MCPH1 revealed by complex structure. J. Struct. Biol.. PMID 22154951
- Callus BA et al. (2006) Association of mammalian sterile twenty kinases, Mst1 and Mst2, with hSalvador via C-terminal coiled-coil domains, leads to its stabilization and phosphorylation. FEBS J. PMID 16930133
- Sadhu K et al. (1990) Human homolog of fission yeast cdc25 mitotic inducer is predominantly expressed in G2. Proc Natl Acad Sci USA. PMID 2195549
- Bekker-Jensen S et al. (2005) Dynamic assembly and sustained retention of 53BP1 at the sites of DNA damage are controlled by Mdc1/NFBD1. J Cell Biol. PMID 16009723
- Slee EA et al. (1999) Ordering the cytochrome c-initiated caspase cascade: hierarchical activation of caspases-2, -3, -6, -7, -8, and -10 in a caspase-9-dependent manner. J Cell Biol. PMID 9922454
- Calzone L et al. (2008) A comprehensive modular map of molecular interactions in RB/E2F pathway. Mol Syst Biol. PMID 18319725
- Rotman G et al. (1998) ATM: from gene to function. Hum Mol Genet. PMID 9735376
- Lavin MF et al. (2015) ATM-Dependent Phosphorylation of All Three Members of the MRN Complex: From Sensor to Adaptor. Biomolecules. PMID 26512707
- Hammarsten O et al. (1998) DNA-dependent protein kinase: DNA binding and activation in the absence of Ku. Proc Natl Acad Sci USA. PMID 9435225
- Montes de Oca R et al. (2005) Regulated interaction of the Fanconi anemia protein, FANCD2, with chromatin. Blood. PMID 15454491
- Kito K et al. (1999) Identification of novel isoforms of human RAD52. Biochim Biophys Acta. PMID 10673031
- Gerlitz G (2010) HMGNs, DNA repair and cancer. Biochim Biophys Acta. PMID 20004154
- Li P et al. (1997) Cytochrome c and dATP-dependent formation of Apaf-1/caspase-9 complex initiates an apoptotic protease cascade. Cell. PMID 9390557
- Bhattacharya A et al. (2000) Characterization of the biochemical properties of the human Upf1 gene product that is involved in nonsense-mediated mRNA decay. RNA. PMID 10999600
- Foray N et al. (2003) A subset of ATM- and ATR-dependent phosphorylation events requires the BRCA1 protein. EMBO J. PMID 12773400
- Wu X et al. (1994) p53 and E2F-1 cooperate to mediate apoptosis. Proc Natl Acad Sci USA. PMID 8170954
- Chittenden T et al. (1995) Induction of apoptosis by the Bcl-2 homologue Bak. Nature. PMID 7715730
- Tomimatsu N et al. (2009) Distinct roles of ATR and DNA-PKcs in triggering DNA damage responses in ATM-deficient cells. EMBO Rep. PMID 19444312
- Ding C et al. (2011) Quantitative analysis of cohesin complex stoichiometry and SMC3 modification-dependent protein interactions. J Proteome Res. PMID 21699228
- Clerici M et al. (2009) Unusual bipartite mode of interaction between the nonsense-mediated decay factors, UPF1 and UPF2. EMBO J. PMID 19556969
- Taniguchi T et al. (2002) S-phase-specific interaction of the Fanconi anemia protein, FANCD2, with BRCA1 and RAD51. Blood. PMID 12239151
- Harris SL et al. (2005) The p53 pathway: positive and negative feedback loops. Oncogene. PMID 15838523
- Freie BW et al. (2004) A role for the Fanconi anemia C protein in maintaining the DNA damage-induced G2 checkpoint. J Biol Chem. PMID 15377654
- Creasy CL et al. (1995) Cloning and characterization of a member of the MST subfamily of Ste20-like kinases. Gene. PMID 8566796
- Khanna KK et al. (1993) Ionizing radiation and UV induction of p53 protein by different pathways in ataxia-telangiectasia cells. Oncogene. PMID 8247533
- Chen D et al. (2005) ARF-BP1/Mule is a critical mediator of the ARF tumor suppressor. Cell. PMID 15989956
- Bidou L et al. (2012) Sense from nonsense: therapies for premature stop codon diseases. Trends Mol Med. PMID 23083810
- Zhong X et al. (2006) Microcephalin encodes a centrosomal protein. Cell Cycle. PMID 16479174
- Soung YH et al. (2006) Mutational analysis of proapoptotic caspase-9 gene in common human carcinomas. APMIS. PMID 16689829
- Xu M et al. (1994) Cyclin A/CDK2 binds directly to E2F-1 and inhibits the DNA-binding activity of E2F-1/DP-1 by phosphorylation. Mol Cel Biol. PMID 7969176
- Chen K et al. (2007) Polymorphic TP53BP1 and TP53 gene interactions associated with risk of squamous cell carcinoma of the head and neck. Clin Cancer Res. PMID 17634560
- Iyer RR et al. (2006) DNA mismatch repair: functions and mechanisms. Chem Rev. PMID 16464007
- Gregson HC et al. (2002) Localization of human SMC1 protein at kinetochores. Chromosome Res. PMID 12199140
- Poinsignon C et al. (2004) Phosphorylation of Artemis following irradiation-induced DNA damage. Eur J Immunol. PMID 15468306
- Mladenov E et al. (2011) Induction and repair of DNA double strand breaks: the increasing spectrum of non-homologous end joining pathways. Mutat Res. PMID 21329706
- Ahn J et al. (2004) The Chk2 protein kinase. DNA Repair (Amst). PMID 15279791
- Moldoveanu T et al. (2006) The X-ray structure of a BAK homodimer reveals an inhibitory zinc binding site. Mol Cell. PMID 17157251